Aspartate biosynthesis I

Organism: Glycine soja
Source: Plant Reactome R-GSO-1119281; GO: L-aspartate biosynthetic process (GO:0006532)

Inferred computationally, by protein orthology, from the curated rice pathway; names of forms and residue numbers follow that pathway's proteins.

Part of: Amino acid biosynthesis

Steps:

1. Aspartate aminotransferase
L-Glu + OA -> L-Asp + 2OG
Compartment: cytosol
Catalyst: aspartate transaminase, L-aspartate:2-oxoglutarate transaminase activity (EC 2.6.1.1)
Where:
  L-Glu = L-glutamate(1-)
  OA = oxaloacetate(2-)
  L-Asp = L-aspartate(1-)
  2OG = 2-oxoglutarate(2-)
  aspartate transaminase = any of LOC114417089, Homologues of aspartate transaminase (LOC_OS02G55420), Homologues of aspartate aminotransferase (LOC_OS01G55540), Homologues of aminotransferase (LOC_Os01g65090)
  Homologues of aspartate transaminase (LOC_OS02G55420) = any of LOC114392208, LOC114384719
  Homologues of aspartate aminotransferase (LOC_OS01G55540) = any of LOC114415119, LOC114409091
  Homologues of aminotransferase (LOC_Os01g65090) = any of LOC114381509, LOC114421887, LOC114413137, LOC114381810
Follows, from another pathway: Asparaginase (in Asparagine degradation I)
Leads on, in another pathway, to: Formation of L-Asn catalyzed by asparagine synthase (in Asparagine biosynthesis)

Genes (9): LOC114381509, LOC114381810, LOC114384719, LOC114392208, LOC114409091, LOC114413137, LOC114415119, LOC114417089, LOC114421887